5-methoxycarbonylmethyl-2-thiouridine-tRNA biosynthesis in Cuscuta australis

Class: tRNA modification. Proteins placed by automatic annotation (unreviewed entries).

Member: molybdopterin synthase sulfurtransferase (EC 2.8.1.11); molybdopterin-synthase adenylyltransferase (EC 2.7.7.80). Genes: MOCS3 (DM860_007395, A0A328E3V1)
  [molybdopterin-synthase sulfur-carrier protein]-C-terminal Gly-Gly-AMP + S-sulfanyl-L-cysteinyl-[cysteine desulfurase] + AH2 = [molybdopterin-synthase sulfur-carrier protein]-C-terminal-Gly-aminoethanethioate + L-cysteinyl-[cysteine desulfurase] + A + AMP + 2 H(+) [RHEA:48612]
  [molybdopterin-synthase sulfur-carrier protein]-C-terminal Gly-Gly + ATP + H(+) = [molybdopterin-synthase sulfur-carrier protein]-C-terminal Gly-Gly-AMP + diphosphate [RHEA:43616]
Member: tRNA carboxymethyluridine synthase (EC 2.3.1.311). Genes: DM860_009310 (A0A328DFX4)
  uridine(34) in tRNA + acetyl-CoA + S-adenosyl-L-methionine + H2O = 5-(carboxymethyl)uridine(34) in tRNA + 5'-deoxyadenosine + L-methionine + CoA + 2 H(+) [RHEA:61020]
Other members. Genes: DM860_006360 (A0A328D571), DM860_003350 (A0A328DK93), DM860_016672 (A0A328DPH7), DM860_004880 (A0A328DQS6), DM860_000987 (A0A328DSH7), DM860_015784 (A0A328DY16)
